A KEGG organism pathway
Organism: Xiphophorus maculatus (southern platyfish) (Eukaryotes > Animals > Fishes > other Teleostei)
Projected from a reference pathway through KEGG orthologs, so not all of it need apply to this organism.

[Interactions and regulation (reference wiring, genes placed by orthology)]
* trh activates trhra.
* trhra activates gna11b group (gna11b, gnb1b, gnb1a, gnb2, gnb3b, gnb3a, gnb4, gnb5b, gnb5a, gng2, gng3, gng4, gng5, gng7, gng8, gng10, gng12b, gng12a, gngt1, gngt2b, 102218075 [GNAQ], 102230367 [GNAQ], 102230612 [GNAQ], 102222767 [GNA14], 102222422 [GNA15], 102220588 [GNG5], 102221502 [GNG5], 102227870 [GNG7], si:ch211-286b5.5).
* gna11b group activates plcb3 group (plcb3, plcb4, plcb1l, plcb2, 102217878 [PLCB]).
* Urodilatin activates npr3.
* npr3 activates gnai1 group (gnai1, gnai3, gnao1b, gnb1b, gnb1a, gnb2, gnb3b, gnb3a, gnb4, gnb5b, gnb5a, gng2, gng3, gng4, gng5, gng7, gng8, gng10, gng12b, gng12a, gngt1, gngt2b, 102218679 [GNAI], 102223235 [GNAI], 102228806 [GNAI], 102227659 [GNAO], 102220588 [GNG5], 102221502 [GNG5], 102227870 [GNG7], si:ch211-286b5.5).
* gnai1 group inhibits adcy2b group (adcy2b, adcy2a, adcy3a, adcy5, adcy6, adcy7, adcy8, adcy9, adcy9a, 102227141 [ADCY1], 102232616 [ADCY1], 102223893 [ADCY3], 102235040 [ADCY6], 102231024 [ADCY8], si:dkey-206f10.1).
* adcy2b group activates 3',5'-Cyclic AMP.
* 3',5'-Cyclic AMP activates prkaca group (prkaca, prkacba, prkacaa, prkacbb).
* ghrh activates ghrhrl.
* ghrhrl activates gnas group (gnas, gnb1b, gnb1a, gnb2, gnb3b, gnb3a, gnb4, gnb5b, gnb5a, gng2, gng3, gng4, gng5, gng7, gng8, gng10, gng12b, gng12a, gngt1, gngt2b, 102237275 [GNAS], 102220588 [GNG5], 102221502 [GNG5], 102227870 [GNG7], si:ch211-286b5.5).
* gnas group activates adcy2b group.
* sst5 activates sstr5.
* sstr5 activates gnai1 group.
* gnrh3/gnrh2/gnrh1 activates gnrhr4 group (gnrhr4, 102216497 [GNRHR], 102222539 [GNRHR], 106700302 [GNRHR]).
* gnrhr4 group activates gna11b group and gnas group.
* crhb/ucn1/102229072 [UCN2_3] activates crhr2.
* crhr2 activates gna11b group, gnai1 group and gnas group.
* nppb activates npr3.
* L-Noradrenaline/L-Adrenaline activates adra1d, adra2b group (adra2b, adra2db, 102229866 [ADRA2A], 102221126 [ADRA2C]) and adrb1/adrb2a/adrb3a.
* adrb1/adrb2a/adrb3a activates gnas group and gnai1 group.
* adra2b group activates gnai1 group.
* adra1d activates gna11b group.
* npr2/102226340 [NPR2] activates 3',5'-Cyclic GMP.
* 3',5'-Cyclic GMP activates prkg3/prkg2/102235247 [PRKG1].
* hcrt activates hcrtr2.
* hcrtr2 activates gna11b group and gnas group.
* prlh2 activates prlhr2a.
* prlhr2a activates gna11b group and gnai1 group.
* agt activates agtr1 and agtr2.
* agtr2 activates gnai1 group.
* gnai1 group activates nos1.
* agtr1 activates gna11b group.
* 102217508 [HAMP] inhibits slc40a1/si:ch211-254p10.2.
* Dopamine activates drd3/111611105 [DRD2] and 111611105 [DRD2].
* drd3/111611105 [DRD2] activates gnai1 group.
* 102222055 [OXT] activates oxtra/102218946 [OXTR].
* oxtra/102218946 [OXTR] activates gna11b group.
* mchr2b/102223874 [MCHR1] activates gna11b group and gnai1 group.
* igf3/igf1/igf2b activates igf1ra/102235279 [IGF1R].
* igf1ra/102235279 [IGF1R] activates irs2b group (irs2b, si:ch73-335l21.1, 102226863 [IRS2], 102236425 [IRS2], 102237141 [IRS2]).
* irs2b group activates pik3cb group (pik3cb, pik3cd, pik3r2, pik3r1, pik3r3b, 102218230 [PIK3CA_B_D], 102225882 [PIK3CA_B_D], 102226157 [PIK3CA_B_D], 102233436 [PIK3R1_2_3], 102235425 [PIK3R1_2_3], 102236577 [PIK3R1_2_3]).
* ins/insb activates insrb/insra.
* insrb/insra activates irs2b group.
* pnocb/penka/pdyn activates oprd1a group (oprd1a, oprd1b, oprk1, oprm1).
* oprd1a group activates gna11b group and gnai1 group.
* tshba/cga activates tshr/102227717 [TSHR].
* tshr/102227717 [TSHR] activates gnas group and gna11b group.
* gh1/smtla activates ghra/ghrb/102235854 [GHR].
* ghra/ghrb/102235854 [GHR] activates jak2a/jak2b.
* jak2a/jak2b activates stat5a/102235513 [STAT5B].
* beta-Endorphin activates oprd1a group.
* epoa activates epor.
* epor activates jak2a/jak2b.
* calcr/ramp1/ramp2 activates gnas group.
* ghsra activates gnas group and gna11b group.
* cga/102222187 [FSHB] activates fshr.
* fshr activates gnas group.
* 3',5'-Cyclic AMP activates rapgef3/rapgef4a/102217330 [RAPGEF4].
* lhb/cga activates lhcgr.
* lhcgr activates gnas group and gna11b group.
* alpha-Melanotropin/beta-Melanotropin/gamma-Melanotropin activates mc1r/mc2r/mc5ra.
* mc1r/mc2r/mc5ra activates gnas group, gnai1 group and gna11b group.
* Corticotropin activates mc1r/mc2r/mc5ra.
* si:ch211-220m17.5 activates gucy2cb/gucy2ca.
* gucy2cb/gucy2ca activates 3',5'-Cyclic GMP.
* cckbrb activates gna11b group and gna12a group (gna12a, gna13b, gna13, gnb1b, gnb1a, gnb2, gnb3b, gnb3a, gnb4, gnb5b, gnb5a, gng2, gng3, gng4, gng5, gng7, gng8, gng10, gng12b, gng12a, gngt1, gngt2b, 102220588 [GNG5], 102221502 [GNG5], 102227870 [GNG7], si:ch211-286b5.5).
* gna12a group activates rhoab group (rhoab, 102222710 [RHOA], 102229174 [RHOA], 102233685 [RHOA], 102234531 [RHOA]).
* prl2/prl activates prlra.
* prlra activates jak2a/jak2b.
* jak2a/jak2b activates stat3/stat5a/102235513 [STAT5B].
* Triiodothyronine activates thrab/thrb/102223755 [THRA].
* calca activates calcr.
* calcr activates gnas group, gnai1 group and gna11b group.
* Triiodothyronine activates itgav/itgb3a/itgb3b.
* itgav/itgb3a/itgb3b activates plcb3 group and src/102227098 [SRC].
* Thyroxine activates itgav/itgb3a/itgb3b.
* Calcitonin gene-related peptide 1/Calcitonin gene-related peptide 2 activates calcr.
* Estradiol-17beta activates esr1/esr2a/102221770 [ESR2].
* esr1/esr2a/102221770 [ESR2] activates src/102227098 [SRC].
* src/102227098 [SRC] activates pik3cb group.
* smad1/smad5/smad9 activates smad4a.
* pth1r/pth3r activates gna11b group and gnas group.
* 102220635 [LEP] activates lepr.
* lepr activates jak2a/jak2b.
* adipor2/adipor1a activates appl1.
* appl1 activates stk11.
* mpl activates jak2a/jak2b.

[Genes]
* 102218230: phosphatidylinositol 4,5-bisphosphate 3-kinase catalytic subunit alpha isoform-like [K00922; EC 2.7.1.153]
* 102225882: phosphatidylinositol 4,5-bisphosphate 3-kinase catalytic subunit alpha isoform [K00922; EC 2.7.1.153]
* 102226157: phosphatidylinositol 4,5-bisphosphate 3-kinase catalytic subunit alpha isoform-like [K00922; EC 2.7.1.153]
* pik3cb (102230257): phosphatidylinositol 4,5-bisphosphate 3-kinase catalytic subunit beta isoform [K00922; EC 2.7.1.153]
* pik3cd (102231707): phosphatidylinositol 4,5-bisphosphate 3-kinase catalytic subunit delta isoform isoform X1 [K00922; EC 2.7.1.153]
* dio1 (102232075): type I iodothyronine deiodinase [K01562; EC 1.21.99.4]
* pik3r2 (102216436): phosphatidylinositol 3-kinase regulatory subunit gamma isoform X1 [K02649]
* pik3r1 (102216923): phosphatidylinositol 3-kinase regulatory subunit alpha isoform X1 [K02649]
* pik3r3b (102226265): phosphatidylinositol 3-kinase regulatory subunit gamma isoform X2 [K02649]
* 102233436: phosphatidylinositol 3-kinase regulatory subunit gamma-like isoform X1 [K02649]
* 102235425: phosphatidylinositol 3-kinase regulatory subunit alpha-like isoform X1 [K02649]
* 102236577: phosphatidylinositol 3-kinase regulatory subunit gamma-like isoform X1 [K02649]
* adra1d (102221412): adrenergic receptor alpha-1D [K04137]
* 102229866: alpha-2A adrenergic receptor-like [K04138]
* adra2b (102230342): adrenergic receptor alpha-2B [K04139]
* 102221126: alpha-2 adrenergic receptor [K04140]
* adra2db (102235708): alpha-2Db adrenergic receptor-like [K04140]
* adrb1 (102226151): adrenergic receptor beta-1 [K04141]
* adrb2a (102226973): beta-2 adrenergic receptor-like [K04142]
* adrb3a (102225838): adrenergic receptor beta-3 [K04143]
* 111611105: dopamine D2-like receptor [K04145]
* drd3 (102221991): dopamine receptor D3 [K04146]
* agtr1 (102227070): type-1 angiotensin II receptor [K04166]
* agtr2 (102224349): angiotensin II receptor type 2 [K04167]
* cckbrb (102226360): cholecystokinin receptor type A-like [K04194]
* mc1r (102219655): melanocortin 1 receptor [K04199]
* mc2r (102230465): melanocortin 2 receptor [K04200]
* mc5ra (102230201): melanocortin 5 receptor [K04203]
* oprd1a (102221344): delta-type opioid receptor [K04213]
* oprd1b (102236736): delta-type opioid receptor [K04213]
* oprk1 (102227247): kappa-type opioid receptor [K04214]
* oprk1 (102238293): kappa-type opioid receptor [K04214]
* oprm1 (106699769): mu-type opioid receptor [K04215]
* sstr5 (102218975): somatostatin-like receptor F_48D10.1 [K04221]
* 102218946: oxytocin receptor [K04229]
* oxtra (102227251): oxytocin receptor [K04229]
* hcrtr2 (102223503): hypocretin (orexin) receptor 2 [K04239]
* fshr (102216549): follicle stimulating hormone receptor [K04247]
* lhcgr (102228640): lutropin-choriogonadotropic hormone receptor [K04248]
* lhcgr (102230296): lutropin-choriogonadotropic hormone receptor [K04248]
* tshr (102226272): thyrotropin receptor [K04249]
* 102227717: thyrotropin receptor [K04249]
* 102216497: gonadotropin-releasing hormone II receptor-like isoform X1 [K04280]
* 102222539: gonadotropin-releasing hormone II receptor-like [K04280]
* gnrhr4 (102226378): LOW QUALITY PROTEIN: gonadotropin-releasing hormone II receptor-like [K04280]
* 106700302: gonadotropin-releasing hormone II receptor-like isoform X2 [K04280]
* trhra (102220185): thyrotropin-releasing hormone receptor [K04282]
* ghsra (102220554): growth hormone secretagogue receptor [K04284]
* prlhr2a (102225576): prolactin-releasing peptide receptor-like [K04314]
* 102223874: melanin-concentrating hormone receptor 1 [K04320]
* prkaca (102225635): cAMP-dependent protein kinase catalytic subunit alpha [K04345; EC 2.7.11.11]
* prkacba (102230273): cAMP-dependent protein kinase catalytic subunit beta isoform X1 [K04345; EC 2.7.11.11]
* prkacaa (102230641): cAMP-dependent protein kinase catalytic subunit alpha isoform X3 [K04345; EC 2.7.11.11]
* prkacbb (102237217): cAMP-dependent protein kinase catalytic subunit beta-like isoform X2 [K04345; EC 2.7.11.11]
* gna12a (102222306): guanine nucleotide-binding protein subunit alpha-12 isoform X1 [K04346]
* gng12b (102218202): guanine nucleotide-binding protein G(I)/G(S)/G(O) subunit gamma-12-like [K04347]
* gng12a (102238393): guanine nucleotide-binding protein G(I)/G(S)/G(O) subunit gamma-12-like [K04347]
* 102217330: rap guanine nucleotide exchange factor 4-like isoform X1 [K04351]
* rapgef4a (102228535): rap guanine nucleotide exchange factor 4 isoform X1 [K04351]
* jak2a (102224189): tyrosine-protein kinase JAK2 [K04447; EC 2.7.10.2]
* jak2b (102230010): tyrosine-protein kinase JAK2-like [K04447; EC 2.7.10.2]
* smad4a (102228719): mothers against decapentaplegic homolog 4-like isoform X1 [K04501]
* 102222710: transforming protein RhoA [K04513]
* rhoab (102225527): rho-related GTP-binding protein RhoA-B-like [K04513]
* 102229174: rho-related GTP-binding protein RhoA-D [K04513]
* 102233685: transforming protein RhoA-like [K04513]
* 102234531: rho-related GTP-binding protein RhoA-C [K04513]
* ins (102225241): insulin [K04526]
* insb (102229304): insulin [K04526]
* insrb (102227076): insulin receptor-like [K04527; EC 2.7.10.1]
* insra (102238226): insulin receptor [K04527; EC 2.7.10.1]
* gnao1b (102223147): guanine nucleotide-binding protein G(o) subunit alpha-like [K04534]
* 102227659: guanine nucleotide-binding protein G(o) subunit alpha isoform X1 [K04534]
* gnb1b (102220768): guanine nucleotide-binding protein G(I)/G(S)/G(T) subunit beta-1-like [K04536]
* gnb1a (102227680): guanine nucleotide-binding protein G(I)/G(S)/G(T) subunit beta-1 [K04536]
* gnb2 (102225716): guanine nucleotide-binding protein G(I)/G(S)/G(T) subunit beta-2 [K04537]
* gnb4 (102232802): guanine nucleotide-binding protein subunit beta-4 [K04538]
* gnb5b (102225297): guanine nucleotide-binding protein subunit beta-5b-like [K04539]
* gnb5a (102236273): guanine nucleotide-binding protein subunit beta-5 [K04539]
* gng3 (102237863): guanine nucleotide-binding protein G(I)/G(S)/G(O) subunit gamma-3 [K04540]
* gng4 (102231914): guanine nucleotide-binding protein G(I)/G(S)/G(O) subunit gamma-4 [K04541]
* 102220588: guanine nucleotide-binding protein G(I)/G(S)/G(O) subunit gamma-5-like [K04542]
* 102221502: guanine nucleotide-binding protein G(I)/G(S)/G(O) subunit gamma-5-like [K04542]
* gng5 (102231501): guanine nucleotide-binding protein G(I)/G(S)/G(O) subunit gamma-5 [K04542]
* gng7 (102221010): guanine nucleotide-binding protein G(I)/G(S)/G(O) subunit gamma-7 [K04543]
* 102227870: guanine nucleotide-binding protein G(I)/G(S)/G(O) subunit gamma-7-like [K04543]
* gng8 (102232628): guanine nucleotide-binding protein G(I)/G(S)/G(O) subunit gamma-8 [K04544]
* si:ch211-286b5.5 (102222110): guanine nucleotide-binding protein G(I)/G(S)/G(O) subunit gamma-10 [K04545]
* gng10 (102234655): guanine nucleotide-binding protein G(I)/G(S)/G(O) subunit gamma-10 [K04545]
* gngt1 (102218539): guanine nucleotide-binding protein G(T) subunit gamma-T1 [K04548]
* gngt2b (102230695): guanine nucleotide-binding protein G(I)/G(S)/G(O) subunit gamma-T2 [K04549]
* calcr (102231688): calcitonin receptor [K04576]
* crhr2 (102227710): corticotropin releasing hormone receptor 2 [K04579]
* ghrhrl (102236720): growth hormone releasing hormone receptor [K04584]
* pth1r (102230577): parathyroid hormone receptor 1 [K04585]
* pth3r (102233274): parathyroid hormone receptor 1 [K04585]
* 102218679: guanine nucleotide-binding protein G(i) subunit alpha-2 isoform X1 [K04630]
* 102223235: guanine nucleotide-binding protein G(i) subunit alpha-1-like [K04630]
* 102228806: guanine nucleotide-binding protein G(i) subunit alpha-2-like [K04630]
* gnai1 (102230034): guanine nucleotide-binding protein G(i) subunit alpha-1 [K04630]
* gnai3 (102236744): guanine nucleotide-binding protein G(k) subunit alpha-like isoform X1 [K04630]
* gnas (102220069): guanine nucleotide-binding protein G(s) subunit alpha [K04632]
* 102237275: guanine nucleotide-binding protein G(s) subunit alpha-like isoform X2 [K04632]
* 102218075: guanine nucleotide-binding protein subunit alpha-11-like [K04634]
* 102230367: guanine nucleotide-binding protein subunit alpha-11-like [K04634]
* 102230612: guanine nucleotide-binding protein G(q) subunit alpha [K04634]
* gna11b (102238377): guanine nucleotide-binding protein G(q) subunit alpha isoform X1 [K04635]
* 102222767: guanine nucleotide-binding protein subunit alpha-11-like [K04636]
* 102222422: guanine nucleotide-binding protein subunit alpha-15 [K04637]
* gna13b (102222912): guanine nucleotide-binding protein subunit alpha-13-like [K04639]
* gna13 (102227062): guanine nucleotide-binding protein subunit alpha-13 [K04639]
* amh (102226808): anti-mullerian hormone [K04665]
* bmpr1aa (102235197): bone morphogenetic protein receptor type-1A isoform X1 [K04673; EC 2.7.11.30]
* acvr1 (102235577): activin receptor type-1 [K04675; EC 2.7.11.30]
* acvr1l (102236735): activin receptor type-1-like [K04675; EC 2.7.11.30]
* acvrl1 (102237610): activin receptor type-1-like [K04675; EC 2.7.11.30]
* smad1 (102217583): mothers against decapentaplegic homolog 1 [K04676]
* stat3 (102226045): signal transducer and activator of transcription 3 isoform X1 [K04692]
* mchr2b (106700141): melanin-concentrating hormone receptor 2 [K05054]
* lepr (102232722): leptin receptor isoform X1 [K05062]
* epor (102228367): erythropoietin receptor-like [K05079]
* ghra (102218071): growth hormone receptor [K05080]
* ghrb (102233795): growth hormone receptor-like isoform X1 [K05080]
* 102235854: growth hormone receptor-like isoform X2 [K05080]
* prlra (102217336): prolactin receptor [K05081]
* mpl (102227960): thrombopoietin receptor isoform X1 [K05082]
* igf1ra (102221045): insulin-like growth factor 1 receptor [K05087; EC 2.7.10.1]
* 102235279: insulin-like growth factor 1 receptor [K05087; EC 2.7.10.1]
* 102229500: pro-opiomelanocortin-like [K05228]
* 102233792: pro-opiomelanocortin-like [K05228]
* 102236646: pro-opiomelanocortin-like [K05228]
* sst5 (102225462): somatostatin-1-like [K05237]
* avp (102221267): arginine vasopressin [K05242]
* 102222055: oxytocin-neurophysin 1 [K05243]
* hcrt (102222845): hypocretin (orexin) neuropeptide [K05246]
* 102222187: gonadotropin subunit beta-1 [K05250]
* tshba (102231810): thyrotropin subunit beta-like [K05251]
* gnrh3 (102223304): progonadoliberin-3 [K05252]
* gnrh2 (102227804): progonadoliberin-2 [K05252]
* gnrh1 (102232142): progonadoliberin-1 [K05252]
* trh (102231858): thyrotropin-releasing hormone [K05253]
* crhb (102217333): corticotropin-releasing hormone [K05256]
* 102229072: urocortin-3-like [K05257]
* gcgb (102233344): glucagon [K05259]
* 102234035: glucagon [K05259]
* ghrh (102238359): growth hormone-releasing hormone [K05260]
* vip (102220548): vasoactive intestinal peptide [K05264]
* mlnr (102230885): motilin receptor [K05266]
* prlh2 (102227193): prolactin-releasing peptide [K05269]
* 102220635: leptin [K05424]
* epoa (102224825): erythropoietin isoform X2 [K05437]
* gh1 (102222100): growth hormone [K05438]
* smtla (102233429): growth hormone [K05438]
* prl2 (102222748): prolactin [K05439]
* prl (102224017): prolactin [K05439]
* igf3 (102221578): insulin-like growth factor 1 [K05459]
* igf1 (102222602): insulin-like growth factor 1 [K05459]
* 102223755: thyroid hormone receptor alpha isoform X4 [K05547]
* thrab (102237580): thyroid hormone receptor alpha [K05547]
* 102227098: proto-oncogene tyrosine-protein kinase Src isoform X1 [K05704; EC 2.7.10.2]
* src (102227197): proto-oncogene tyrosine-protein kinase Src isoform X4 [K05704; EC 2.7.10.2]
* 102217878: 1-phosphatidylinositol 4,5-bisphosphate phosphodiesterase beta-1-like [K05858; EC 3.1.4.11]
* plcb3 (102219479): 1-phosphatidylinositol 4,5-bisphosphate phosphodiesterase beta-3-like [K05858; EC 3.1.4.11]
* plcb4 (102223820): 1-phosphatidylinositol 4,5-bisphosphate phosphodiesterase beta-4 isoform X1 [K05858; EC 3.1.4.11]
* plcb1l (102224078): 1-phosphatidylinositol 4,5-bisphosphate phosphodiesterase beta-1 [K05858; EC 3.1.4.11]
* plcb2 (102230660): 1-phosphatidylinositol 4,5-bisphosphate phosphodiesterase beta-2 [K05858; EC 3.1.4.11]
* itgav (102223753): integrin alpha-V [K06487]
* itgb3a (102221802): integrin beta-3 [K06493]
* itgb3b (102227385): integrin beta-3 [K06493]
* 102226863: insulin receptor substrate 2-like isoform X2 [K07187]
* irs2b (102227153): insulin receptor substrate 2-like [K07187]
* 102236425: insulin receptor substrate 2-B-like [K07187]
* 102237141: insulin receptor substrate 1-like [K07187]
* adipor2 (102220279): adiponectin receptor protein 2 [K07297]
* adipor1a (102235315): adiponectin receptor protein 1 [K07297]
* stk11 (102223537): serine/threonine-protein kinase STK11 [K07298; EC 2.7.11.1]
* 102235247: cGMP-dependent protein kinase 1 isoform X1 [K07376; EC 2.7.11.12]
* gnb3b (102224245): guanine nucleotide-binding protein G(I)/G(S)/G(T) subunit beta-3-like [K07825]
* gnb3a (102234508): guanine nucleotide-binding protein G(I)/G(S)/G(T) subunit beta-3 [K07825]
* gng2 (102223285): guanine nucleotide-binding protein G(I)/G(S)/G(O) subunit gamma-2 [K07826]
* rapgef3 (102222768): Rap guanine nucleotide exchange factor 3 [K08014]
* 102227141: adenylate cyclase type 1-like isoform X2 [K08041; EC 4.6.1.1]
* 102232616: adenylate cyclase type 1-like [K08041; EC 4.6.1.1]
* adcy2b (102219843): adenylate cyclase type 2 isoform X1 [K08042; EC 4.6.1.1]
* adcy2a (102225654): adenylate cyclase type 2-like isoform X2 [K08042; EC 4.6.1.1]
* adcy3a (102219355): adenylate cyclase type 3 isoform X1 [K08043; EC 4.6.1.1]
* 102223893: adenylate cyclase 3 [K08043; EC 4.6.1.1]
* adcy5 (102229859): adenylate cyclase type 5 isoform X1 [K08045; EC 4.6.1.1]
* adcy6 (102232614): adenylate cyclase type 6 [K08046; EC 4.6.1.1]
* 102235040: adenylate cyclase type 6-like [K08046; EC 4.6.1.1]
* adcy7 (102223009): adenylate cyclase type 7 isoform X1 [K08047; EC 4.6.1.1]
* adcy8 (102218852): adenylate cyclase type 8 isoform X1 [K08048; EC 4.6.1.1]
* 102231024: adenylate cyclase type 8-like [K08048; EC 4.6.1.1]
* si:dkey-206f10.1 (102236399): adenylate cyclase type 8-like [K08048; EC 4.6.1.1]
* adcy9 (102230840): adenylate cyclase type 9 isoform X1 [K08049; EC 4.6.1.1]
* adcy9a (102231255): adenylate cyclase type 9-like [K08049; EC 4.6.1.1]
* slc16a10 (102238170): monocarboxylate transporter 10 [K08187]
* slc16a2 (102225998): monocarboxylate transporter 8 [K08231]
* thrb (102228724): thyroid hormone receptor beta isoform X2 [K08362]
* ramp1 (102231580): receptor activity-modifying protein 1 [K08447]
* ramp2 (102227752): receptor activity modifying protein 2 [K08448]
* lhb (102231029): gonadotropin subunit beta-2 isoform X1 [K08521]
* cga (102222175): glycoprotein hormones alpha chain [K08522]
* esr1 (102235986): LOW QUALITY PROTEIN: estrogen receptor [K08550]
* 102221770: estrogen receptor beta-like isoform X1 [K08551]
* esr2a (102232037): estrogen receptor beta-like [K08551]
* appl1 (102221762): DCC-interacting protein 13-alpha [K08733]
* 102217345: solute carrier organic anion transporter family member 1C1-like [K08747]
* 102217599: solute carrier organic anion transporter family member 1C1-like [K08747]
* slco1c1 (102223634): solute carrier organic anion transporter family member 1C1-like isoform X1 [K08747]
* 102224808: solute carrier organic anion transporter family member 1C1-like isoform X1 [K08747]
* 102226908: solute carrier organic anion transporter family member 1C1-like [K08747]
* agt (102229374): angiotensinogen [K09821]
* stat5a (102226876): signal transducer and activator of transcription 5B-like [K11224]
* 102235513: signal transducer and activator of transcription 5B-like isoform X1 [K11224]
* gucy2cb (102222488): heat-stable enterotoxin receptor-like [K12320; EC 4.6.1.2]
* gucy2ca (102228601): heat-stable enterotoxin receptor-like [K12320; EC 4.6.1.2]
* npr2 (102226281): atrial natriuretic peptide receptor 2 [K12324; EC 4.6.1.2]
* 102226340: atrial natriuretic peptide receptor 1-like [K12324; EC 4.6.1.2]
* npr3 (111610328): atrial natriuretic peptide clearance receptor [K12325]
* calca (102238223): calcitonin gene-related peptide-like isoform X1 [K12332]
* nppb (102223808): natriuretic peptide B [K12335]
* nos1 (102233853): nitric oxide synthase, brain isoform X2 [K13240; EC 1.14.13.39]
* bmpr1bb (102226015): bone morphogenetic protein receptor type-1B-like [K13578; EC 2.7.11.30]
* bmpr1ba (102230081): bone morphogenetic protein receptor type-1B [K13578; EC 2.7.11.30]
* igf2b (102222127): insulin-like growth factor 2 [K13769]
* si:ch211-254p10.2 (102220984): solute carrier family 40 member 1-like [K14685]
* slc40a1 (102225233): solute carrier family 40 member 1 [K14685]
* 102234192: hephaestin-like protein 1 [K14735; EC 1.16.3.1]
* pdyn (102217616): proenkephalin-B [K15840]
* si:ch73-335l21.1 (102224423): insulin receptor substrate 1-B-like [K16172]
* smad5 (102227900): mothers against decapentaplegic homolog 5 [K16790]
* smad9 (102218474): mothers against decapentaplegic homolog 9 [K16791]
* dio2 (102232010): type II iodothyronine deiodinase [K17904; EC 1.21.99.4]
* pnocb (102226437): proenkephalin A [K18832]
* penka (102229625): proenkephalin-A [K18832]
* prkg3 (102216397): cGMP-dependent protein kinase 2-like [K19477; EC 2.7.11.12]
* prkg2 (102230306): cGMP-dependent protein kinase 2 [K19477; EC 2.7.11.12]
* 102217508: hepcidin-like [K23106]
* ucn1 (102219659): urocortin [K23142]
* si:ch211-220m17.5 (102237868): guanylin-like [K25556]

The pathway described above: Hormone signaling - Xiphophorus maculatus (southern platyfish)
KEGG pathway xma04081
Class: Environmental Information Processing > Signaling molecules and interaction
